Organism: Zea mays CML103
Source: MaizeGDB_E2P2_CML103 E2P2 pathway table (computationally predicted pathway/genome database)

Reaction steps:
1. L-glutamate + H2O + NAD+ => 2-oxoglutarate + ammonium + NADH + H+ (EC 1.4.1.2)
   enzyme: glutamate dehydrogenase, encoded by Zm00021ab060970

Genes (1): Zm00021ab060970

This is the pathway L-glutamate degradation I

Identifier: GLUTAMATE-DEG1-PWY
Synonyms: GDH shunt
Pathway class: L-glutamate Degradation
Evidence in the reference record: computational

Summary (from the reference record of this pathway):
Plants have evolved to capture available carbon and nitrogen and to maintain the balance of the two to meet different needs of cells for carbon and nitrogen compounds. The ammonia assimilation cycle, involving glutamine synthetase and glutamate synthase, and the glutamate dehydrogenase shunt (GDH shunt) play important roles in the maintenance of carbon and nitrogen balance. The former stores extra nitrogen in the form of glutamate, the latter returns carbons in the amino acid back to carbon metabolism. Under severe carbon shortage conditions, glutamate is converted to 2-oxoglutarate via the GDH shunt. 2-oxoglutarate then enters the TCA cycle and carbon metabolism. Plants lacking the capability of operating the GDH shunt, such as the glutamate dehydrogenase null mutants, have inhibited growth, especially under stress when carbon metabolism is in intense demand[PMID 8643469]. The GDH shunt is also thought to provide a means in maintaining the internal glutamate concentration which was shown remarkably constant in Arabidopsis leaves. The only enzyme involved in the GDH shunt, glutamate dehydrogenase, is NADH-dependent and is located in the mitochondria.
